Lipopolysaccharide biosynthesis in Citrobacter amalonaticus YG6
Subsystem of AGORA2 Citrobacter amalonaticus YG6, a genome-scale metabolic model of Citrobacter amalonaticus YG6, version 2.01. It holds 30 reactions and 22 genes.

1. 3-deoxy-D-manno-octulosonic-acid 8-phosphate synthease, reversible (KDOPSr), EC 2.5.1.55
   D-Arabinose 5-phosphate + H2O + Phosphoenolpyruvate <=> 3-Deoxy-D-manno-octulosonate 8-phosphate + phosphate  (cytosol)
   Genes: Citrobacter_amalonaticus_YG6__.RAST.CDS.1235

2. 3-deoxy-manno-octulosonate-8-phosphatase (KDOPP), EC 3.1.3.45
   H2O + 3-Deoxy-D-manno-octulosonate 8-phosphate => 3-Deoxy-D-manno-2-octulosonate + phosphate  (cytosol)
   Genes: Citrobacter_amalonaticus_YG6__.RAST.CDS.221

3. 3-deoxy-manno-octulosonate cytidylyltransferase (KDOCT2), EC 2.7.7.38
   CTP + 3-Deoxy-D-manno-2-octulosonate => CMP-3-deoxy-D-manno-octulosonate + Diphosphate  (cytosol)
   Genes: Citrobacter_amalonaticus_YG6__.RAST.CDS.2321

4. 3-deoxy-D-manno-octulosonic acid transferase (CDOSKT), EC 2.4.99.13
   CMP-3-deoxy-D-manno-octulosonate + KDO-lipid IV(A) <=> CMP + H+ + KDO(2)-lipid IV(A)  (cytosol)

5. Endotoxin Synthesis (lauroyl transferase) (EDTXS1), EC 2.3.1.-
   Dodecanoyl-ACP (n-C12:0ACP) + KDO(2)-lipid IV(A) => acyl carrier protein + KDO(2)-lipid IV(A) with laurate  (cytosol)
   Genes: Citrobacter_amalonaticus_YG6__.RAST.CDS.2531 or Citrobacter_amalonaticus_YG6__.RAST.CDS.1362 or Citrobacter_amalonaticus_YG6__.RAST.CDS.4145

6. Endotoxin Synthesis (myristoyl transferase) (EDTXS2), EC 2.3.1.-
   KDO(2)-lipid IV(A) with laurate + Myristoyl-ACP (n-C14:0ACP) => acyl carrier protein + KDO(2)-lipid (A)  (cytosol)

7. heptosyltransferase I (LPS core synthesis) (HEPT1), EC 2.4.1.-
   ADP-L-glycero-D-manno-heptose + KDO(2)-lipid (A) => ADP + H+ + heptosyl-kdo2-lipidA  (cytosol)
   Genes: Citrobacter_amalonaticus_YG6__.RAST.CDS.663

8. heptosyltransferase II (LPS core synthesis) (HEPT2), EC 2.4.1.-
   ADP-L-glycero-D-manno-heptose + heptosyl-kdo2-lipidA => ADP + H+ + heptosyl-heptosyl-kdo2-lipidA  (cytosol)
   Genes: Citrobacter_amalonaticus_YG6__.RAST.CDS.664

9. LPS heptose kinase I (LPS core synthesis) (HEPK1), EC 2.7.1.166
   ATP + heptosyl-heptosyl-kdo2-lipidA => ADP + H+ + phospho-heptosyl-heptosyl-kdo2-lipidA  (cytosol)
   Genes: Citrobacter_amalonaticus_YG6__.RAST.CDS.654

10. heptosyltransferase III (LPS core synthesis) (HEPT3), EC 2.4.1.-
   ADP-L-glycero-D-manno-heptose + phospho-heptosyl-heptosyl-kdo2-lipidA => ADP + H+ + heptosyl-phospho-heptosyl-heptosyl-kdo2-lipidA  (cytosol)
   Genes: Citrobacter_amalonaticus_YG6__.RAST.CDS.652

11. LPS heptose kinase II (LPS core synthesis) (HEPK2), EC 2.7.1.167
   ATP + heptosyl-phospho-heptosyl-heptosyl-kdo2-lipidA => ADP + H+ + phospho-heptosyl-phospho-heptosyl-heptosyl-kdo2-lipidA  (cytosol)
   Genes: Citrobacter_amalonaticus_YG6__.RAST.CDS.659

12. 3-deoxy-D-manno-octulosonic acid transferase III (LPS core biosynthesis) (MOAT3C), EC 2.4.99.12
   CMP-3-deoxy-D-manno-octulosonate + phospho-heptosyl-phospho-heptosyl-heptosyl-kdo2-lipidA => CMP + H+ + kdo-phospho-heptosyl-phospho-heptosyl-heptosyl-kdo2-lipidA  (cytosol)
   Genes: Citrobacter_amalonaticus_YG6__.RAST.CDS.660

13. rhamnosyltransferase I (LPS core biosynthesis) (RHAT1), EC 2.4.1.-
   dTDP-L-rhamnose + kdo-phospho-heptosyl-phospho-heptosyl-heptosyl-kdo2-lipidA => dTDP + H+ + inner core oligosaccharide lipid A (E coli)  (cytosol)

14. glucosyltransferase I (LPS core synthesis) (GLCTR1), EC 2.4.1.-
   inner core oligosaccharide lipid A (E coli) + UDPglucose => glucosyl-inner core oligosaccharide lipid A + H+ + UDP  (cytosol)
   Genes: Citrobacter_amalonaticus_YG6__.RAST.CDS.653

15. galactosyltransferase I (LPS core synthesis) (GALT1), EC 2.4.1.-
   glucosyl-inner core oligosaccharide lipid A + UDPglucose => galactosyl-glucosyl-inner core oligosaccharide lipid A + H+ + UDP  (cytosol)
   Genes: Citrobacter_amalonaticus_YG6__.RAST.CDS.656

16. glucosyltransferase II (LPS core synthesis) (GLCTR2), EC 2.4.1.-
   galactosyl-glucosyl-inner core oligosaccharide lipid A + UDPglucose => glucosyl-galactosyl-glucosyl-inner core oligosaccharide lipid A + H+ + UDP  (cytosol)

17. glucosyltransferase III (LPS core synthesis) (GLCTR3), EC 2.4.1.-
   glucosyl-galactosyl-glucosyl-inner core oligosaccharide lipid A + UDPglucose => glucosyl-glucosyl-galactosyl-glucosyl-inner core oligosaccharide lipid A + H+ + UDP  (cytosol)

18. heptosyltransferase IV (LPS core synthesis) (HEPT4), EC 2.4.1.56
   ADP-L-glycero-D-manno-heptose + glucosyl-glucosyl-galactosyl-glucosyl-inner core oligosaccharide lipid A => ADP + core oligosaccharide lipid A + H+  (cytosol)
   Genes: Citrobacter_amalonaticus_YG6__.RAST.CDS.661

19. 3-deoxy-D-manno-octulosonic acid transferase (MOAT), EC 2.4.99.12
   CMP-3-deoxy-D-manno-octulosonate + 2,3,23-Tetrakis(beta-hydroxymyristoyl)-D-glucosaminyl-1,6-beta-D-glucosamine 1,4-bisphosphate => CMP + H+ + KDO-lipid IV(A)  (cytosol)

20. sedoheptulose 7-phosphate isomerase (reversible) (S7PIr), EC 5.3.1.-
   Sedoheptulose 7-phosphate <=> D-Glycero-D-manno-heptose 7-phosphate  (cytosol)

21. D-glycero-D-manno-heptose 7-phosphate kinase (GMHEPK), EC 2.7.1.167, 2.7.7.70
   ATP + D-Glycero-D-manno-heptose 7-phosphate => ADP + D-Glycero-D-manno-heptose 1,7-bisphosphate + H+  (cytosol)

22. D-glycero-D-manno-heptose 1,7-bisphosphate phosphatase (GMHEPPA), EC 3.1.3.82, 3.1.3.83
   D-Glycero-D-manno-heptose 1,7-bisphosphate + H2O => D-Glycero-D-manno-heptose 1-phosphate + phosphate  (cytosol)
   Genes: Citrobacter_amalonaticus_YG6__.RAST.CDS.3676

23. D-glycero-D-manno-hepose 1-phosphate adenyltransferase (GMHEPAT), EC 2.7.1.167, 2.7.7.70
   ATP + D-Glycero-D-manno-heptose 1-phosphate + H+ => ADP-D-glycero-D-manno-heptose + Diphosphate  (cytosol)

24. ADP-D-glycero-D-manno-heptose epimerase (AGMHE), EC 5.1.3.20
   ADP-D-glycero-D-manno-heptose => ADP-L-glycero-D-manno-heptose  (cytosol)
   Genes: Citrobacter_amalonaticus_YG6__.RAST.CDS.665

25. dTDP-4-dehydrorhamnose reductase, reversible (TDPDRRr), EC 1.1.1.133
   dTDP-4-dehydro-6-deoxy-L-mannose(2-) + H+ + NADPH <=> dTDP-L-rhamnose + NADP+  (cytosol)

26. UDP-3-O-acetylglucosamine deacetylase (UHGADA), EC 3.5.1.108
   H2O + UDP-3-O-(3-hydroxytetradecanoyl)-N-acetylglucosamine => Acetate + UDP-3-O-(3-hydroxytetradecanoyl)-D-glucosamine  (cytosol)
   Genes: Citrobacter_amalonaticus_YG6__.RAST.CDS.3569

27. UDP-3-O-(3-hydroxymyristoyl)glucosamine acyltransferase (U23GAAT), EC 2.3.1.191
   (R)-3-Hydroxytetradecanoyl-[acyl-carrier protein] + UDP-3-O-(3-hydroxytetradecanoyl)-D-glucosamine => acyl carrier protein + H+ + UDP-2,3-bis(3-hydroxytetradecanoyl)glucosamine  (cytosol)
   Genes: Citrobacter_amalonaticus_YG6__.RAST.CDS.3653

28. Lipid A disaccaride synthase (LPADSS), EC 2.4.1.182
   2,3-Bis(3-hydroxytetradecanoyl)-beta-D-glucosaminyl 1-phosphate + UDP-2,3-bis(3-hydroxytetradecanoyl)glucosamine => H+ + Lipid A Disaccharide + UDP  (cytosol)
   Genes: Citrobacter_amalonaticus_YG6__.RAST.CDS.3656

29. Tetraacyldisaccharide 4kinase (TDSK), EC 2.7.1.130
   ATP + Lipid A Disaccharide => ADP + H+ + 2,3,23-Tetrakis(beta-hydroxymyristoyl)-D-glucosaminyl-1,6-beta-D-glucosamine 1,4-bisphosphate  (cytosol)
   Genes: Citrobacter_amalonaticus_YG6__.RAST.CDS.2318

30. UDP-sugar hydrolase (USHD), EC 3.6.1.45
   H2O + UDP-2,3-bis(3-hydroxytetradecanoyl)glucosamine => 2 H+ + 2,3-Bis(3-hydroxytetradecanoyl)-beta-D-glucosaminyl 1-phosphate + UMP  (cytosol)
   Genes: Citrobacter_amalonaticus_YG6__.RAST.CDS.1914

Genes: Citrobacter_amalonaticus_YG6__.RAST.CDS.665, Citrobacter_amalonaticus_YG6__.RAST.CDS.2531, Citrobacter_amalonaticus_YG6__.RAST.CDS.1362, Citrobacter_amalonaticus_YG6__.RAST.CDS.4145, Citrobacter_amalonaticus_YG6__.RAST.CDS.656, Citrobacter_amalonaticus_YG6__.RAST.CDS.653, Citrobacter_amalonaticus_YG6__.RAST.CDS.3676, Citrobacter_amalonaticus_YG6__.RAST.CDS.654, Citrobacter_amalonaticus_YG6__.RAST.CDS.659, Citrobacter_amalonaticus_YG6__.RAST.CDS.663, Citrobacter_amalonaticus_YG6__.RAST.CDS.664, Citrobacter_amalonaticus_YG6__.RAST.CDS.652, Citrobacter_amalonaticus_YG6__.RAST.CDS.661, Citrobacter_amalonaticus_YG6__.RAST.CDS.2321, Citrobacter_amalonaticus_YG6__.RAST.CDS.221, Citrobacter_amalonaticus_YG6__.RAST.CDS.1235, Citrobacter_amalonaticus_YG6__.RAST.CDS.3656, Citrobacter_amalonaticus_YG6__.RAST.CDS.660, Citrobacter_amalonaticus_YG6__.RAST.CDS.2318, Citrobacter_amalonaticus_YG6__.RAST.CDS.3653, Citrobacter_amalonaticus_YG6__.RAST.CDS.3569, Citrobacter_amalonaticus_YG6__.RAST.CDS.1914